EMBL GEMs Aeromonas eucrenophila CECT 4224: Fatty Acid Degradation
Organism: Aeromonas eucrenophila CECT 4224
3 reactions and 3 genes.
The model file names no subsystems; reactions are grouped by the subsystem or pathway that their identifiers have in BiGG, VMH, KEGG or MetaCyc, so a group may be only a fragment of its pathway.

- Crotonoyl-CoA + H+ + NADH -> Butanoyl-CoA + NAD+ in the cytosol. Acyl-CoA dehydrogenase (butanoyl-CoA) (EC 1.3.99.2), encoded by WP_042638557.1.
- H+ + Trans-Hex-2-enoyl-CoA + NADH -> Hexanoyl-CoA (n-C6:0CoA) + NAD+ in the cytosol. Acyl-CoA dehydrogenase (hexanoyl-CoA) (EC 1.3.1.44), encoded by WP_042638557.1 or WP_042641915.1.
- ATP + CoA + Tetradecanoate (n-C14:0) -> AMP + Diphosphate + Tetradecanoyl-CoA (n-C14:0CoA) in the cytosol. Fatty acid  CoA ligase  tetradecanoate, encoded by WP_042638429.1.

Genes: WP_042638557.1, WP_042641915.1, WP_042638429.1